L-valine biosynthesis in Corynebacterium kutscheri

Class: Amino-acid biosynthesis. Proteins placed by automatic annotation (unreviewed entries).

Sub-pathway: L-valine from pyruvate
Step 1 of 4: acetolactate synthase (EC 2.2.1.6). Genes: ilvN (UL82_04150, A0A0F6R015), ilvB (UL82_04145, A0A0F6TD87)
  2 pyruvate + H(+) = (2S)-2-acetolactate + CO2 [RHEA:25249]
Step 2 of 4: ketol-acid reductoisomerase (NADP(+)) (EC 1.1.1.86); ketol-acid reductoisomerase [NAD(P)(+)] (EC 1.1.1.383). Genes: ilvC (UL82_04155, A0A0F6TDM0)
  (2R)-2,3-dihydroxy-3-methylbutanoate + NADP(+) = (2S)-2-acetolactate + NADPH + H(+) [RHEA:22068]
  (2R,3R)-2,3-dihydroxy-3-methylpentanoate + NADP(+) = (S)-2-ethyl-2-hydroxy-3-oxobutanoate + NADPH + H(+) [RHEA:13493]
Step 3 of 4: dihydroxy-acid dehydratase (EC 4.2.1.9). Genes: ilvD (UL82_04130, A0A0F6TCT7)
  (2R)-2,3-dihydroxy-3-methylbutanoate = 3-methyl-2-oxobutanoate + H2O [RHEA:24809]
  (2R,3R)-2,3-dihydroxy-3-methylpentanoate = (S)-3-methyl-2-oxopentanoate + H2O [RHEA:27694]
Step 4 of 4: branched-chain-amino-acid transaminase (EC 2.6.1.42). Genes: ilvE (UL82_07200, A0A0F6R097)
  L-valine + 2-oxoglutarate = 3-methyl-2-oxobutanoate + L-glutamate [RHEA:24813]
  L-leucine + 2-oxoglutarate = 4-methyl-2-oxopentanoate + L-glutamate [RHEA:18321]
  L-isoleucine + 2-oxoglutarate = (S)-3-methyl-2-oxopentanoate + L-glutamate [RHEA:24801]
